One subsystem of EMBL GEMs Prosthecomicrobium hirschii 16, a genome-scale metabolic model of Prosthecomicrobium hirschii 16: 5 reactions and 9 genes.
The model file names no subsystems; reactions are grouped by the subsystem or pathway that their identifiers have in BiGG, VMH, KEGG or MetaCyc, so a group may be only a fragment of its pathway.

1. Glutaminase, EC 6.3.5.5
   L-Glutamine + H2O => L-Glutamate + Ammonium  (periplasm)
   Genes: WP_054359714.1

2. Glutamine synthetase, EC 6.3.1.2
   ATP + L-Glutamate + Ammonium => ADP + L-Glutamine + H+ + Phosphate  (cytosol)
   Genes: WP_054357028.1 or WP_054358017.1 or WP_054358083.1

3. Glutaminase, EC 6.3.5.5
   L-Glutamine + H2O => L-Glutamate + Ammonium  (cytosol)
   Genes: WP_054359714.1 or WP_054361933.1

4. Glutamate dehydrogenase  NAD, EC 1.4.1.4
   L-Glutamate + H2O + NAD+ => 2-Oxoglutarate + H+ + NADH + Ammonium  (cytosol)
   Genes: WP_054359233.1

5. Glutamate synthase (NADPH), EC 1.4.1.13
   2-Oxoglutarate + L-Glutamine + H+ + NADPH => 2 L-Glutamate + NADP+  (cytosol)
   Genes: (WP_054358450.1 and WP_083463467.1) or (WP_054361698.1 and WP_083463467.1)

Genes: WP_054357028.1, WP_054358017.1, WP_054358083.1, WP_054359233.1, WP_054359714.1, WP_054361933.1, WP_054358450.1, WP_083463467.1, WP_054361698.1

Subsystem: Glutamate metabolism